Lipoprotein biosynthesis (diacylglyceryl transfer) in Brevibacillus fluminis

Class: Protein modification. Proteins placed by automatic annotation (unreviewed entries).

Member: phosphatidylglycerol--prolipoprotein diacylglyceryl transferase (EC 2.5.1.145). Genes: lgt (EDM56_24130, A0A3M8D3Y2), lgt (EDM56_04125, A0A3M8DY90)
  L-cysteinyl-[prolipoprotein] + a 1,2-diacyl-sn-glycero-3-phospho-(1'-sn-glycerol) = an S-1,2-diacyl-sn-glyceryl-L-cysteinyl-[prolipoprotein] + sn-glycerol 1-phosphate + H(+) [RHEA:56712]
